One subsystem of EMBL GEMs Pseudoalteromonas ruthenica CP76, a genome-scale metabolic model of Pseudoalteromonas ruthenica CP76: 15 reactions and 15 genes.
The model file names no subsystems; reactions are grouped by the subsystem or pathway that their identifiers have in BiGG, VMH, KEGG or MetaCyc, so a group may be only a fragment of its pathway.

- Acetyl-CoA + L-Homoserine <-> CoA + O Acetyl L homoserine in the cytosol. Homoserine O trans acetylase (EC 2.3.1.31), encoded by WP_022945790.1 or WP_081604388.1.
- L-Cysteine + O Acetyl L homoserine -> Acetate + L-Cystathionine + H+ in the cytosol. Metb1 (EC 2.5.1.48), no gene assigned.
- L-Cystathionine + H2O -> L-Homocysteine + Ammonium + Pyruvate in the cytosol. Cystathionine b-lyase (EC 4.4.1.8), encoded by WP_022945086.1.
- 5-Methyltetrahydrofolate + L-Homocysteine -> H+ + L-Methionine + 5,6,7,8-Tetrahydrofolate in the cytosol. Methionine synthase (EC 2.1.1.13), encoded by WP_022945882.1 or WP_026111234.1 or WP_026111235.1.
- ATP + H2O + L-Methionine -> S-Adenosyl-L-methionine + Phosphate + Diphosphate in the cytosol. Methionine adenosyltransferase (EC 2.5.1.6), encoded by metK [WP_022943373_1].
- S-Adenosyl-L-methionine + Cytosine <-> S-Adenosyl-L-homocysteine + H+ + 5-Methylcytosine in the cytosol. Cytosine 5 methyltransferase (EC 2.1.1.37), no gene assigned.
- S-Adenosyl-L-homocysteine + H2O -> Adenine + S-Ribosyl-L-homocysteine in the cytosol. S-adenosylhomocysteine nucleosidase (EC 3.2.2.9), encoded by mtnN [WP_022944142_1] or WP_022946436.1.
- H2O + L-Methionine -> 2-Oxobutanoate + Ammonium + Methanethiol in the cytosol. Methionine g lyase (EC 4.4.1.11), encoded by WP_081604377.1.
- Hydrogen peroxide + L-Methionine -> H2O + L-Methionine Sulfoxide in the cytosol. Methionine oxidation (spontaneous), spontaneous (no gene).
- L-Methionine Sulfoxide + Reduced thioredoxin -> H2O + L-Methionine + Oxidized thioredoxin in the cytosol. L-methionine-S-oxide reductase (EC 1.8.4.14), encoded by WP_022943410.1 or WP_022944149.1 or (WP_022943410.1 and trxA [WP_022943568_1]) or (trxA [WP_022943568_1] and WP_022944149.1).
- Hydrogen peroxide + L-Methionine -> H2O + L-methionine-R-sulfoxide in the cytosol. Methionine oxidation 2 (spontaneous), spontaneous (no gene).
- L-methionine-R-sulfoxide + Reduced thioredoxin -> H2O + L-Methionine + Oxidized thioredoxin in the cytosol. L-methionine-R-sulfoxide reductase (EC 1.8.4.14), encoded by WP_022944149.1 or (trxA [WP_022943568_1] and WP_022944713.1).
- 5-Methyltetrahydrofolate + L-Homocysteine -> L-Methionine + 5,6,7,8-Tetrahydrofolate in the cytosol. METS (EC 2.1.1.13), encoded by WP_022945882.1 or WP_026111234.1.
- L-Homoserine + Succinyl-CoA -> CoA + O-Succinyl-L-homoserine in the cytosol. Homoserine O-succinyltransferase (EC 2.3.1.46), encoded by WP_022945790.1.
- L-Cysteine + O-Succinyl-L-homoserine -> L-Cystathionine + H+ + Succinate in the cytosol. O-succinylhomoserine lyase (L-cysteine) (EC 2.5.1.48), encoded by WP_022946658.1.

Subsystem: Methionine Metabolism